Clusters of the STRING functional association network
Organism: Burkholderia cenocepacia

Cytolysis in another organism, and HlyD family secretion protein: DM40_639, DM40_641, DM40_642, DM40_812, DM40_813, DM40_814
Cytolysis in another organism, and Outer membrane efflux protein: DM40_5066, DM40_5067, DM40_5068, DM40_5069, DM40_5070
Mixed, incl. Drug resistance transporter EmrB-like, and Xenobiotic transmembrane transporter activity: dedA, DM40_1508, DM40_1615, DM40_169, DM40_171, emrB, DM40_2131, DM40_2132, DM40_2133, DM40_2428, DM40_2429, DM40_2430, DM40_26, DM40_27, DM40_3017, DM40_3018, DM40_3019, emrB-2, DM40_3021, DM40_3022, DM40_3138, DM40_3764, DM40_3765, DM40_3766, DM40_3767, DM40_3769, DM40_3770, DM40_3771, DM40_3847, DM40_3907, DM40_3908, DM40_3909, DM40_3910, DM40_4052, DM40_4483, DM40_4565, DM40_4639, DM40_4749, DM40_4828, DM40_4829, DM40_5023, DM40_5099, DM40_5100, DM40_5101, DM40_5102, DM40_5256, DM40_5577, emrB-3
Mixed, incl. Drug resistance transporter EmrB-like, and Xenobiotic transmembrane transporter activity: DM40_1508, DM40_1615, emrB, DM40_2131, DM40_2132, DM40_2133, DM40_26, DM40_27, DM40_3017, DM40_3018, DM40_3019, emrB-2, DM40_3021, DM40_3022, DM40_3138, DM40_3764, DM40_3765, DM40_3766, DM40_3767, DM40_3769, DM40_3770, DM40_3771, DM40_3847, DM40_3907, DM40_3908, DM40_3909, DM40_3910, DM40_4052, DM40_4483, DM40_4565, DM40_4639, DM40_4749, DM40_5023, DM40_5099, DM40_5100, DM40_5101, DM40_5102, DM40_5256, DM40_5577, emrB-3
Mixed, incl. Drug resistance transporter EmrB-like, and Xenobiotic transmembrane transporter activity: DM40_1508, DM40_1615, emrB, DM40_2131, DM40_2132, DM40_2133, DM40_3017, DM40_3018, DM40_3019, emrB-2, DM40_3021, DM40_3022, DM40_3138, DM40_3847, DM40_3907, DM40_3908, DM40_3909, DM40_3910, DM40_4052, DM40_4483, DM40_4565, DM40_4639, DM40_4749, DM40_5023, DM40_5099, DM40_5100, DM40_5101, DM40_5102, DM40_5256, DM40_5577, emrB-3
Mixed, incl. Drug resistance transporter EmrB-like, and Xenobiotic transmembrane transporter activity: DM40_1508, DM40_1615, emrB, DM40_2131, DM40_2132, DM40_2133, DM40_3138, DM40_3847, DM40_3907, DM40_3908, DM40_3909, DM40_3910, DM40_4052, DM40_4483, DM40_4565, DM40_4639, DM40_4749, DM40_5023, DM40_5099, DM40_5100, DM40_5101, DM40_5102, DM40_5256, DM40_5577, emrB-3
Mixed, incl. Drug resistance transporter EmrB-like, and Cation efflux system protein CusB, domain 1: emrB, DM40_2131, DM40_2132, DM40_2133, DM40_3907, DM40_3908, DM40_3909, DM40_3910, DM40_5099, DM40_5100, DM40_5101, DM40_5102, emrB-3
Drug resistance transporter EmrB-like, and Cation efflux system protein CusB, domain 1: emrB, DM40_2131, DM40_2132, DM40_2133, emrB-3
Mixed, incl. Hexosaminidase activity, and Ami_2: anmK, nagZ, amiD, DM40_2621, chb, ampC, rlpA
Mixed, incl. Drug resistance transporter EmrB-like, and Xenobiotic export from cell: DM40_1508, DM40_3138, DM40_3847, DM40_4052, DM40_4483, DM40_4565, DM40_4639, DM40_4749, DM40_5023, DM40_5256, DM40_5577
Drug resistance transporter EmrB-like, and Major Facilitator Superfamily: DM40_1508, DM40_3847, DM40_5023, DM40_5256, DM40_5577
Mixed, incl. UDP-glucuronosyl/UDP-glucosyltransferase, and Isoprenylcysteine carboxyl methyltransferase: DM40_3017, DM40_3018, DM40_3019, emrB-2, DM40_3021, DM40_3022
Mixed, incl. 4-hydroxyproline metabolic process, and Cation efflux system protein CusB, domain 1: DM40_3764, DM40_3765, DM40_3766, DM40_3767, DM40_3769, DM40_3770, DM40_3771
Mixed, incl. DedA family, and Interstrand cross-link repair: dedA, DM40_2428, DM40_2429, DM40_2430, DM40_4828, DM40_4829
Mixed, incl. Fusaric acid resistance protein-like, and Protein of unknown function DUF1656: DM40_1488, DM40_1489, DM40_2071, DM40_2072, DM40_2073, DM40_2074, DM40_2075, DM40_2076, dmlR, DM40_4329, DM40_4330, DM40_4331, ble, DM40_5467, DM40_5468, DM40_5469, DM40_5470, DM40_5471, DM40_5472, DM40_5473
Mixed, incl. Fusaric acid resistance protein-like, and Protein of unknown function DUF1656: DM40_1488, DM40_1489, DM40_2071, DM40_2072, DM40_2073, DM40_2074, DM40_2075, DM40_2076, DM40_4329, DM40_4330, DM40_4331
Mixed, incl. Protein of unknown function DUF1656, and Membrane fusion protein, biotin-lipoyl like domain: DM40_2071, DM40_2072, DM40_2073, DM40_2074, DM40_2075
Mixed, incl. Protein of unknown function DUF1656, and Membrane fusion protein, biotin-lipoyl like domain: DM40_5469, DM40_5470, DM40_5471, DM40_5472, DM40_5473
Mostly uncharacterized, incl. Citrate transporter, and Symporter activity: DM40_1919, madL, madM, mdcA, mdcC, mdcG, mdcB, citN, DM40_1997, DM40_1998, DM40_3467, DM40_3468, DM40_3469, DM40_3470, DM40_360, DM40_361, DM40_363, DM40_4666, DM40_4667, DM40_5787, DM40_5788, DM40_5789
Mixed, incl. Redoxin, and Uncharacterised protein family (UPF0227): slyB, DM40_1305, tpx, DM40_1307, DM40_1312, DM40_1313, mpl, DM40_1315
Mostly uncharacterized, incl. Fermentation, and Citrate transporter: DM40_3467, DM40_3468, DM40_3469, DM40_3470, DM40_360, DM40_361, DM40_363, DM40_4666, DM40_4667, DM40_5787, DM40_5788, DM40_5789
Mixed, incl. Citrate transporter, and NRAMP family: DM40_4666, DM40_4667, DM40_5787, DM40_5788, DM40_5789
Mixed, incl. Acyl carrier activity, and Ketone body metabolic process: madL, madM, mdcA, mdcC, mdcG, mdcB
Mixed, incl. Helix_turn_helix multiple antibiotic resistance protein, and Nucleoplasm: DM40_2320, DM40_2321, DM40_2322, DM40_2323, DM40_2324, DM40_2325, DM40_3650, DM40_3873, ohrR, DM40_3877, DM40_4898, DM40_826, DM40_827
Helix_turn_helix multiple antibiotic resistance protein: DM40_2325, DM40_3650, DM40_3873, ohrR, DM40_4898, DM40_826
Mixed, incl. Nucleoplasm, and MFS_1 like family: DM40_2320, DM40_2321, DM40_2322, DM40_2323, DM40_2324
Mixed, incl. Acyltransferase family, and DNA modification: DM40_1000, DM40_1001, DM40_1002, DM40_1003, DM40_2533, DM40_2537, DM40_2538, DM40_2539, DM40_3217, DM40_3668, DM40_3669, DM40_3891, DM40_3892, DM40_3893, DM40_3971, DM40_3975, DM40_3976, DM40_3978, DM40_4160, DM40_4491, DM40_539, DM40_767, DM40_768, DM40_769, DM40_770, DM40_771, DM40_916, DM40_999
Mixed, incl. DNA modification, and AAA ATPase domain: DM40_1000, DM40_1001, DM40_1002, DM40_1003, DM40_2537, DM40_2538, DM40_2539, DM40_3891, DM40_3892, DM40_3893, DM40_767, DM40_768, DM40_769, DM40_770, DM40_771, DM40_999
Mixed, incl. AAA ATPase domain, and DNA restriction-modification system: DM40_2537, DM40_2538, DM40_2539, DM40_3891, DM40_3892, DM40_3893, DM40_767, DM40_768, DM40_769, DM40_770, DM40_771
DNA restriction-modification system, and DNA synthesis involved in DNA repair: DM40_767, DM40_768, DM40_769, DM40_770, DM40_771
Mixed, incl. DNA methylation on adenine: DM40_1000, DM40_1001, DM40_1002, DM40_1003, DM40_999
Mixed, incl. Acyltransferase family, and DedA family: DM40_2533, DM40_3217, DM40_3668, DM40_3669, DM40_3971, DM40_3975, DM40_3976, DM40_3978, DM40_4160, DM40_4491, DM40_539, DM40_916
Acyltransferase family: DM40_2533, DM40_3971, DM40_3975, DM40_3978, DM40_4160, DM40_4491
Mostly uncharacterized, incl. Viral process, and DNA alkylation: DM40_2207, DM40_2208, DM40_2210, DM40_2341, DM40_2543, DM40_2544, r, DM40_2546, DM40_2547, DM40_2548, DM40_2549, DM40_2550, DM40_2551, DM40_2552, DM40_2553, DM40_2554, DM40_2555, DM40_2556, DM40_2557, DM40_2558, DM40_2559, DM40_2560, DM40_2561, DM40_2562, DM40_2563, DM40_2564, DM40_2565, DM40_2566, DM40_2567, DM40_2568, DM40_2569, DM40_2570, DM40_2571, DM40_2572, DM40_2574, DM40_2575, DM40_2576, DM40_2577, hemP, DM40_2982, DM40_3379, DM40_3381, DM40_3382, DM40_3383, DM40_3384, DM40_3385, DM40_3387, DM40_3961, DM40_4212, DM40_802, DM40_803
Mixed, incl. Viral process, and DNA alkylation: DM40_2207, DM40_2208, DM40_2210, DM40_2341, DM40_2543, DM40_2544, r, DM40_2546, DM40_2547, DM40_2548, DM40_2549, DM40_2550, DM40_2551, DM40_2552, DM40_2553, DM40_2554, DM40_2555, DM40_2556, DM40_2557, DM40_2558, DM40_2559, DM40_2560, DM40_2561, DM40_2562, DM40_2563, DM40_2564, DM40_2565, DM40_2566, DM40_2567, DM40_2568, DM40_2569, DM40_2570, DM40_2571, DM40_2572, DM40_3961, DM40_4212, DM40_802, DM40_803
Mostly uncharacterized, incl. Viral process, and Response to bacterium: DM40_2544, r, DM40_2546, DM40_2547, DM40_2548, DM40_2549, DM40_2550, DM40_2551, DM40_2552, DM40_2553, DM40_2554, DM40_2555, DM40_2556, DM40_2557, DM40_2558, DM40_2559, DM40_2560, DM40_2561, DM40_2562, DM40_2563, DM40_2564, DM40_2565, DM40_2566, DM40_2567, DM40_2568, DM40_2569, DM40_2570, DM40_2571, DM40_2572
Mostly uncharacterized, incl. Baseplate wedge protein gp25, and Viral process: DM40_2547, DM40_2548, DM40_2549, DM40_2550, DM40_2551, DM40_2552, DM40_2553, DM40_2554, DM40_2555, DM40_2556, DM40_2557, DM40_2558, DM40_2559, DM40_2561, DM40_2562, DM40_2563, DM40_2564, DM40_2565, DM40_2566, DM40_2567, DM40_2568, DM40_2569
Mostly uncharacterized, incl. Baseplate wedge protein gp25, and Cell death: DM40_2547, DM40_2548, DM40_2549, DM40_2550, DM40_2551, DM40_2552, DM40_2553, DM40_2554, DM40_2555, DM40_2556, DM40_2557, DM40_2558, DM40_2559, DM40_2561, DM40_2562, DM40_2566
Mixed, incl. Baseplate wedge protein gp25, and Cell death: DM40_2547, DM40_2548, DM40_2549, DM40_2552, DM40_2553, DM40_2556, DM40_2557, DM40_2558, DM40_2561, DM40_2566
Mixed, incl. Baseplate wedge protein gp25, and Cell death: DM40_2552, DM40_2553, DM40_2556, DM40_2557, DM40_2558
